Organism: Erythrobacter neustonensis. Proteins placed by automatic annotation (unreviewed entries).

Member: acyl phosphate:glycerol-3-phosphate acyltransferase (EC 2.3.1.275). Genes: plsY (A9D12_10830, A0A192D951)
  an acyl phosphate + sn-glycerol 3-phosphate = a 1-acyl-sn-glycero-3-phosphate + phosphate [RHEA:34075]
Member: phosphate acyltransferase (EC 2.3.1.274). Genes: plsX (A9D12_00365, A0A192D0I1)
  a fatty acyl-[ACP] + phosphate = an acyl phosphate + holo-[ACP] [RHEA:42292]

Pathway: phospholipid metabolism (lipid metabolism) in Erythrobacter neustonensis.
